L-isoleucine biosynthesis in Chlorobaculum parvum NCIB 8327

Class: Amino-acid biosynthesis. Proteins placed by automatic annotation (unreviewed entries).

Sub-pathway: 2-oxobutanoate from pyruvate
Step 1 of 3: (R)-citramalate synthase (EC 2.3.3.21). Genes: Cpar_0628 (B3QM95)
  pyruvate + acetyl-CoA + H2O = (3R)-citramalate + CoA + H(+) [RHEA:19045]

Sub-pathway: L-isoleucine from 2-oxobutanoate
Step 1 of 4: acetolactate synthase (EC 2.2.1.6). Genes: Cpar_0633 (B3QMA0), Cpar_0634 (B3QMA1)
  2 pyruvate + H(+) = (2S)-2-acetolactate + CO2 [RHEA:25249]
Step 2 of 4: ketol-acid reductoisomerase (NADP(+)) (EC 1.1.1.86); ketol-acid reductoisomerase [NAD(P)(+)] (EC 1.1.1.383). Genes: ilvC (Cpar_0632, B3QM99)
  (2R)-2,3-dihydroxy-3-methylbutanoate + NADP(+) = (2S)-2-acetolactate + NADPH + H(+) [RHEA:22068]
  (2R,3R)-2,3-dihydroxy-3-methylpentanoate + NADP(+) = (S)-2-ethyl-2-hydroxy-3-oxobutanoate + NADPH + H(+) [RHEA:13493]
Step 4 of 4: branched-chain-amino-acid transaminase (EC 2.6.1.42). Genes: ilvE (Cpar_1531, B3QPS6)
  L-valine + 2-oxoglutarate = 3-methyl-2-oxobutanoate + L-glutamate [RHEA:24813]
  L-leucine + 2-oxoglutarate = 4-methyl-2-oxopentanoate + L-glutamate [RHEA:18321]
  L-isoleucine + 2-oxoglutarate = (S)-3-methyl-2-oxopentanoate + L-glutamate [RHEA:24801]
